Path2Models BMID000000140659: Nitrogen metabolism
Organism: Ruegeria sp. (strain TM1040)
10 reactions and 24 genes.
The model assigns no subsystems; reactions are grouped by the KEGG pathway of their KEGG reaction, so a group may be only a fragment of its pathway. Arrows are two-way because the pipeline did not curate directions.

- H(+) + L-glutamine zwitterion + ADP + phosphate <-> NH4(+) + ATP + L-glutamate in the intracellular. L-Glutamate:ammonia ligase (ADP-forming) (EC 6.3.1.2), encoded by TM1040_1022 or TM1040_1836 or TM1040_1838 or TM1040_2783 or TM1040_3720 or MetaCyc_GHCT_1040_MONOMER or MetaCyc_GHCT_1867_MONOMER or MetaCyc_GHCT_1869_MONOMER or MetaCyc_GHCT_2829_MONOMER or MetaCyc_GHCT_3793_MONOMER.
- H(+) + 2-oxoglutarate + L-glutamine zwitterion + NADPH <-> NADP(+) + 2 L-glutamate in the intracellular. L-Glutamate:NADP+ oxidoreductase (transaminating) (EC 1.4.1.13), encoded by TM1040_1501 or TM1040_2822 or TM1040_2823 or TM1040_1734 or TM1040_2150 or MetaCyc_GHCT_2872_MONOMER or MetaCyc_GHCT_2873_MONOMER.
- H(+) + NADH(2-) + 2-oxoglutarate + L-glutamine zwitterion <-> NAD(+) + 2 L-glutamate in the intracellular. L-glutamate:NAD+ oxidoreductase (transaminating) (EC 1.4.1.14), encoded by TM1040_1501 or TM1040_2822 or TM1040_2823 or TM1040_1734 or TM1040_2150.
- H2O + NAD(+) + L-glutamate <-> H(+) + NADH(2-) + NH4(+) + 2-oxoglutarate in the intracellular. L-glutamate:NAD+ oxidoreductase (deaminating) (EC 1.4.1.2, 1.4.1.3, 1.4.1.4), encoded by TM1040_2150 or TM1040_1501 or TM1040_1734 or TM1040_2822 or TM1040_2823.
- H2O + NADP(+) + L-glutamate <-> H(+) + NH4(+) + 2-oxoglutarate + NADPH in the intracellular. L-Glutamate:NADP+ oxidoreductase (deaminating) (EC 1.4.1.13, 1.4.1.2, 1.4.1.3, 1.4.1.4), encoded by TM1040_2150 or TM1040_1501 or TM1040_1734 or TM1040_2822 or TM1040_2823 or MetaCyc_GHCT_2872_MONOMER or MetaCyc_GHCT_2873_MONOMER.
- 2 H(+) + 2 reduced ferredoxin + 2-oxoglutarate + L-glutamine zwitterion <-> 2 oxidized ferredoxin + 2 L-glutamate in the intracellular. L-glutamate:ferredoxin oxidoreductase (transaminating) (EC 1.4.7.1), encoded by MetaCyc_GHCT_132_MONOMER.
- 2 H2O + a nitrile <-> NH4(+) + fatty acid anion in the intracellular. Nitrile aminohydrolase (EC 3.5.5.1, 3.5.5.2, 3.5.5.5, 3.5.5.7), encoded by MetaCyc_GHCT_3623_MONOMER or MetaCyc_GHCT_2955_MONOMER.
- 3 H(+) + carbamoyl phosphate(2-) + 2 ADP + phosphate <-> CO(2) + NH4(+) + H2O + 2 ATP in the intracellular. Carbon-dioxide:ammonia ligase (ADP-forming,carbamate-phosphorylating) (EC 6.3.4.16), encoded by MetaCyc_GHCT_1900_MONOMER.
- H(+) + bicarbonate <-> CO(2) + H2O in the intracellular. carbonate hydro-lyase (carbon-dioxide-forming) (EC 1.6.5.4, 4.2.1.1), encoded by TM1040_3457 or MetaCyc_GHCT_3518_MONOMER.
- H(+) + nitrite + H2O + flavin mononucleotide + acetaldehyde <-> FMNH2 + nitroethane + dioxygen in the intracellular. ethylnitronate:oxygen 2-oxidoreductase (nitrite-forming) (EC 1.13.12.16), encoded by TM1040_2459.